Association of TriC/CCT with target proteins during biosynthesis

Organism: Xenopus tropicalis
Source: Reactome R-XTR-390471

Inferred computationally, by protein orthology, from the curated human pathway; names of forms and residue numbers follow that pathway's proteins.

Evidence (PubMed): 19011634

Parent pathway: Chaperonin-mediated protein folding

Steps:

Step 1. Association of CCT/TriC with sphingosine kinase 1
Equation: CCT/TRiC:ADP + SPHK1 → CCT/TRiC:ADP:Sphingosine kinase 1
Location: cytosol
Where:
  CCT/TRiC:ADP = complex of CCT7, Ghost homologue of CCT4, 8 ADP, CCT3, CCT8, TCP1, CCT6A, CCT5, CCT2
  CCT/TRiC:ADP:Sphingosine kinase 1 = complex of CCT/TRiC:ADP, SPHK1
Evidence (PubMed): 18775504

Genes (8): cct2, cct3, cct5, cct6a, cct7, cct8, sphk1, tcp1